Pathway: Pinene, camphor and geraniol degradation - Metabacillus rhizosphaerae
KEGG pathway mrl00907
Organism: Metabacillus rhizosphaerae (Prokaryotes > Bacteria > Bacilli > Metabacillus)
The steps and any description are KEGG's general ones. This genome's genes are matched to them by orthology.
Class: Metabolism > Metabolism of terpenoids and polyketides

Reactions
- 3-Hydroxy-3-(4-methylpent-3-en-1-yl)glutaryl-CoA => 7-Methyl-3-oxo-6-octenoyl-CoA. 3-Hydroxy-3-(4-methylpent-3-en-1-yl)glutaryl-CoA <=> 7-Methyl-3-oxo-6-octenoyl-CoA + Acetate (R08090, EC 4.1.3.4). Catalysed by hydroxymethylglutaryl-CoA lyase: WCV66_15375.
- 7-Methyl-3-oxo-6-octenoyl-CoA => 5-Methylhex-4-enoyl-CoA. 7-Methyl-3-oxo-6-octenoyl-CoA + CoA <=> 5-Methylhex-4-enoyl-CoA + Acetyl-CoA (R08091, EC 2.3.1.16). Catalysed by acetyl-CoA acyltransferase: WCV66_07700.
- 5-Methyl-3-oxo-4-hexenoyl-CoA => 3-Methylcrotonyl-CoA. 5-Methyl-3-oxo-4-hexenoyl-CoA + CoA <=> 3-Methylcrotonyl-CoA + Acetyl-CoA (R08095, EC 2.3.1.16). Catalysed by acetyl-CoA acyltransferase: WCV66_07700.
